A KEGG organism pathway
Organism: Pseudomonas coronafaciens pv. oryzae (Prokaryotes > Bacteria > other Gammaproteobacteria > Pseudomonas)
Derived from the reference map by orthology, which does not show that the pathway is active here.

Reactions:
* 5-Fluoromuconolactone => 2-Maleylacetate. 5-Fluoromuconolactone + H2O <=> 2-Maleylacetate + Hydrofluoric acid (R08120, EC 3.1.1.45). Catalysed by carboxymethylenebutenolidase: POR16_12065.
* 4-Fluoromuconolactone => 2-Maleylacetate. 4-Fluoromuconolactone + H2O <=> 2-Maleylacetate + Hydrofluoric acid (R08121, EC 3.1.1.45). Catalysed by carboxymethylenebutenolidase: POR16_12065.

This pathway is Fluorobenzoate degradation - Pseudomonas coronafaciens pv. oryzae.
KEGG pathway pcof00364
Class: Metabolism > Xenobiotics biodegradation and metabolism
